Minicystis-rosea (paromita98/RECONSTRUCTION-OF-GENOME-SCALE-METABOLIC-MODEL): bile acid 7alpha-dehydroxylation
Organism: Minicystis rosea
11 reactions.

1. Cholate:CoA ligase (AMP-forming), EC 6.2.1.7, 6.2.1.29
   ATP + CoA + Cholate → AMP + PPi + Choloyl-CoA  (cytosol)

2. Chenodeoxycholate:CoA ligase (AMP-forming), EC 6.2.1.7, 6.2.1.29
   ATP + CoA + Chenodiol → AMP + PPi + Chenodeoxycholoyl-CoA  (cytosol)

3. 3alpha-Hydroxy-5beta-cholanate:NAD+ oxidoreductase, EC 1.1.1.52
   NAD + Lithocholate ⇌ H+ + NADH + 3-Oxo-5beta-cholanate  (cytosol)

4. 3alpha,7alpha-Dihydroxy-5beta-cholestanate:CoA ligase (AMP-forming), EC 6.2.1.7, 6.2.1.29
   ATP + CoA + 3alpha,7alpha-Dihydroxy-5beta-cholestanate → AMP + PPi + 3alpha,7alpha-Dihydroxy-5beta-cholestanoyl-CoA  (cytosol)

5. 3alpha,7alpha,12alpha-Trihydroxy-5beta-cholestanate:CoA ligase (AMP-forming), EC 6.2.1.7, 6.2.1.29
   ATP + CoA + 3alpha,7alpha,12alpha-Trihydroxy-5beta-cholestanate → AMP + PPi + 3alpha,7alpha,12alpha-Trihydroxy-5beta-cholestanoyl-CoA  (cytosol)

6. 3alpha,7alpha-dihydroxy-5beta-cholestanate:CoA ligase (AMP-forming), EC 6.2.1.7, 6.2.1.29
   3 H+ + ATP + CoA + 3alpha,7alpha-Dihydroxy-5beta-cholestanate → AMP + PPi + (25R)-3alpha,7alpha-Dihydroxy-5beta-cholestanoyl-CoA  (cytosol)

7. 3alpha,7alpha,12alpha-trihydroxy-5beta-cholestanoate:CoA ligase(AMP-forming), EC 6.2.1.7, 6.2.1.29
   ATP + CoA + 3alpha,7alpha,12alpha-Trihydroxy-5beta-cholestanate → AMP + PPi + (25R)-3alpha,7alpha,12alpha-Trihydroxy-5beta-cholestan-26-oyl-CoA  (cytosol)

8. 3alpha,7alpha,12alpha-Trihydroxy-5beta-cholestanate:CoA ligase (AMP-forming), EC 6.2.1.7, 6.2.1.29
   3 H+ + ATP + CoA + 3alpha,7alpha,12alpha-Trihydroxy-5beta-cholestanate → AMP + PPi + (25S)-3alpha,7alpha,12alpha-Trihydroxy-5beta-cholestan-26-oyl-CoA  (cytosol)

9. 3,7,12-trioxo-5beta-cholanate dehydrogenase, EC 1.1.1.52
   NAD + Cholate ⇌ H+ + NADH + (5beta,7alpha,12alpha)-7,12-dihydroxy-3-oxocholan-24-oate  (cytosol)

10. 3alpha-hydroxycholanate dehydrogenase (NAD+) utilizing DCA, EC 1.1.1.52
   NAD + Deoxycholate ⇌ H+ + NADH + (5beta,12alpha)-12-hydroxy-3-oxocholan-24-oate  (cytosol)

11. 3-alpha hydroxysteroid dehydrogenase, NAD+ dependent, EC 1.1.1.52
   NAD [cytosol] + Cholate [extracellular space] ⇌ H+ [cytosol] + NADH [cytosol] + (5beta,7alpha,12alpha)-7,12-dihydroxy-3-oxocholan-24-oate [extracellular space]